Cytoskeleton organisation > microtubular network > microtubule Tubulin heterodimer formation > gamma-Tubulin Ring Complex (gamma-TuRC) > component GCP6
Lupinus albus, MapMan bin assignment (PLAZA 5.0)

Identifier: 20.1.2.1.6
Parent bin: Cytoskeleton organisation > microtubular network > microtubule Tubulin heterodimer formation > gamma-Tubulin Ring Complex (gamma-TuRC)

Genes assigned to this bin (1):
- Lalb_Chr16g0376251
